Coenzyme metabolism > iron-sulfur cluster assembly machinery > plastidial SUF system > transfer phase > scaffold protein (HCF101)
Salvia bowleyana, MapMan bin assignment (PLAZA 5.0)

Identifier: 7.11.1.2.3
Parent bin: Coenzyme metabolism > iron-sulfur cluster assembly machinery > plastidial SUF system > transfer phase

Genes assigned to this bin (1):
- SalBow1G2443
